Organism: Reticulomyxa filosa. Proteins placed by automatic annotation (unreviewed entries).

Sub-pathway: N-acetyl-alpha-D-glucosamine 1-phosphate from alpha-D-glucosamine 6-phosphate (route I)
Step 1 of 2: glucosamine-phosphate N-acetyltransferase (EC 2.3.1.4). Genes: RFI_32416 (X6LW89)
  D-glucosamine 6-phosphate + acetyl-CoA = N-acetyl-D-glucosamine 6-phosphate + CoA + H(+) [RHEA:10292]

Pathway: UDP-N-acetyl-alpha-D-glucosamine biosynthesis (nucleotide-sugar biosynthesis) in Reticulomyxa filosa.
